Pathway: Peptidoglycan biosynthesis - Luteimonas yindakuii
KEGG pathway lus00550
Organism: Luteimonas yindakuii (Prokaryotes > Bacteria > other Gammaproteobacteria > Luteimonas)
The steps and any description are KEGG's general ones. This genome's genes are matched to them by orthology.
Class: Metabolism > Glycan biosynthesis and metabolism

Peptidoglycan is a macromolecule made of long aminosugar strands cross-linked by short peptides. It forms the cell wall in bacteria surrounding the cytoplasmic membrane. The glycan strands are typically comprised of repeating N-acetylglucosamine (GlcNAc) and N-acetylmuramic acid (MurNAc) disaccharides. Each MurNAc is linked to a peptide of three to five amino acid residues. Disaccharide subunits are first assembled on the cytoplasmic side of the bacterial membrane on a polyisoprenoid anchor (lipid I and II). Polymerization of disaccharide subunits by transglycosylases and cross-linking of glycan strands by transpeptidases occur on the other side of the membrane. Bacterial cell wall biosynthesis inhibitors form a major class of antibiotics.

Reactions
UDP-N-acetyl-alpha-D-glucosamine => UDP-N-acetyl-3-(1-carboxyvinyl)-D-glucosamine. Phosphoenolpyruvate + UDP-N-acetyl-alpha-D-glucosamine <=> UDP-N-acetyl-3-(1-carboxyvinyl)-D-glucosamine + Orthophosphate (R00660, EC 2.5.1.7). Catalysed by UDP-N-acetylglucosamine 1-carboxyvinyltransferase: murA (E5843_04625).
UDP-N-acetyl-3-(1-carboxyvinyl)-D-glucosamine => UDP-N-acetylmuramate. UDP-N-acetylmuramate + NAD+ <=> UDP-N-acetyl-3-(1-carboxyvinyl)-D-glucosamine + NADH + H+ (R03191, EC 1.3.1.98). Catalysed by UDP-N-acetylmuramate dehydrogenase: murB (E5843_08785).
UDP-N-acetylmuramate => UDP-N-acetylmuramoyl-L-alanine. ATP + UDP-N-acetylmuramate + L-Alanine <=> ADP + Orthophosphate + UDP-N-acetylmuramoyl-L-alanine (R03193, EC 6.3.2.8). Catalysed by UDP-N-acetylmuramate--alanine ligase: E5843_12545.
UDP-N-acetylmuramoyl-L-alanyl-gamma-D-glutamyl-L-lysine + D-Alanyl-D-alanine => UDPMurNAc(oyl-L-Ala-D-gamma-Glu-L-Lys-D-Ala-D-Ala). ATP + UDP-N-acetylmuramoyl-L-alanyl-gamma-D-glutamyl-L-lysine + D-Alanyl-D-alanine <=> ADP + Orthophosphate + UDPMurNAc(oyl-L-Ala-D-gamma-Glu-L-Lys-D-Ala-D-Ala) (R04573, EC 6.3.2.10). Catalysed by UDP-N-acetylmuramoyl-tripeptide--D-alanyl-D-alanine ligase: E5843_12560.
UDPMurNAc(oyl-L-Ala-D-gamma-Glu-L-Lys-D-Ala-D-Ala) + di-trans,poly-cis-Undecaprenyl phosphate => MurAc(oyl-L-Ala-D-gamma-Glu-L-Lys-D-Ala-D-Ala)-diphospho-undecaprenol. UDPMurNAc(oyl-L-Ala-D-gamma-Glu-L-Lys-D-Ala-D-Ala) + di-trans,poly-cis-Undecaprenyl phosphate <=> UMP + MurAc(oyl-L-Ala-D-gamma-Glu-L-Lys-D-Ala-D-Ala)-diphospho-undecaprenol (R05629, EC 2.7.8.13). Catalysed by phospho-N-acetylmuramoyl-pentapeptide-transferase: E5843_12555.
MurAc(oyl-L-Ala-D-gamma-Glu-L-Lys-D-Ala-D-Ala)-diphospho-undecaprenol => Undecaprenyl-diphospho-N-acetylmuramoyl-(N-acetylglucosamine)-L-alanyl-gamma-D-glutamyl-L-lysyl-D-alanyl-D-alanine. MurAc(oyl-L-Ala-D-gamma-Glu-L-Lys-D-Ala-D-Ala)-diphospho-undecaprenol + UDP-N-acetyl-alpha-D-glucosamine <=> Undecaprenyl-diphospho-N-acetylmuramoyl-(N-acetylglucosamine)-L-alanyl-gamma-D-glutamyl-L-lysyl-D-alanyl-D-alanine + UDP (R05662, EC 2.4.1.227). Catalysed by UDP-N-acetylglucosamine--N-acetylmuramyl-(pentapeptide) pyrophosphoryl-undecaprenol N-acetylglucosamine transferase: E5843_02690.
UDP-N-acetylmuramoyl-L-alanyl-D-glutamate => UDP-N-acetylmuramoyl-L-alanyl-gamma-D-glutamyl-meso-2,6-diaminopimelate. ATP + UDP-N-acetylmuramoyl-L-alanyl-D-glutamate + meso-2,6-Diaminoheptanedioate <=> ADP + Orthophosphate + UDP-N-acetylmuramoyl-L-alanyl-gamma-D-glutamyl-meso-2,6-diaminopimelate (R02788, EC 6.3.2.13). Catalysed by UDP-N-acetylmuramoyl-L-alanyl-D-glutamate--2,6-diaminopimelate ligase: E5843_12565.
UDP-N-acetylmuramoyl-L-alanyl-gamma-D-glutamyl-meso-2,6-diaminopimelate + D-Alanyl-D-alanine => UDP-N-acetylmuramoyl-L-alanyl-D-glutamyl-6-carboxy-L-lysyl-D-alanyl-D-alanine. ATP + UDP-N-acetylmuramoyl-L-alanyl-gamma-D-glutamyl-meso-2,6-diaminopimelate + D-Alanyl-D-alanine <=> ADP + Orthophosphate + UDP-N-acetylmuramoyl-L-alanyl-D-glutamyl-6-carboxy-L-lysyl-D-alanyl-D-alanine (R04617, EC 6.3.2.10). Catalysed by UDP-N-acetylmuramoyl-tripeptide--D-alanyl-D-alanine ligase: E5843_12560.
UDP-N-acetylmuramoyl-L-alanyl-D-glutamyl-6-carboxy-L-lysyl-D-alanyl-D-alanine + di-trans,poly-cis-Undecaprenyl phosphate => Undecaprenyl-diphospho-N-acetylmuramoyl-L-alanyl-D-glutamyl-meso-2,6-diaminopimeloyl-D-alanyl-D-alanine. UDP-N-acetylmuramoyl-L-alanyl-D-glutamyl-6-carboxy-L-lysyl-D-alanyl-D-alanine + di-trans,poly-cis-Undecaprenyl phosphate <=> UMP + Undecaprenyl-diphospho-N-acetylmuramoyl-L-alanyl-D-glutamyl-meso-2,6-diaminopimeloyl-D-alanyl-D-alanine (R05630, EC 2.7.8.13). Catalysed by phospho-N-acetylmuramoyl-pentapeptide-transferase: E5843_12555.
Undecaprenyl-diphospho-N-acetylmuramoyl-L-alanyl-D-glutamyl-meso-2,6-diaminopimeloyl-D-alanyl-D-alanine => Undecaprenyl-diphospho-N-acetylmuramoyl-(N-acetylglucosamine)-L-alanyl-D-glutamyl-meso-2,6-diaminopimeloyl-D-alanyl-D-alanine. Undecaprenyl-diphospho-N-acetylmuramoyl-L-alanyl-D-glutamyl-meso-2,6-diaminopimeloyl-D-alanyl-D-alanine + UDP-N-acetyl-alpha-D-glucosamine <=> Undecaprenyl-diphospho-N-acetylmuramoyl-(N-acetylglucosamine)-L-alanyl-D-glutamyl-meso-2,6-diaminopimeloyl-D-alanyl-D-alanine + UDP (R05032, EC 2.4.1.227). Catalysed by UDP-N-acetylglucosamine--N-acetylmuramyl-(pentapeptide) pyrophosphoryl-undecaprenol N-acetylglucosamine transferase: E5843_02690.
UDP-N-acetylmuramoyl-L-alanine => UDP-N-acetyl-alpha-D-muramoyl-L-alanyl-L-glutamate. ATP + UDP-N-acetylmuramoyl-L-alanine + L-Glutamate <=> ADP + Orthophosphate + UDP-N-acetyl-alpha-D-muramoyl-L-alanyl-L-glutamate (R12272, EC 6.3.2.53). Catalysed by UDP-N-acetylmuramoyl-L-alanine---L-glutamate ligase: E5843_04845.
UDP-N-acetyl-alpha-D-muramoyl-L-alanyl-L-glutamate => UDP-N-acetylmuramoyl-L-alanyl-D-glutamate. ATP + UDP-N-acetyl-alpha-D-muramoyl-L-alanyl-L-glutamate + H2O <=> AMP + Diphosphate + UDP-N-acetylmuramoyl-L-alanyl-D-glutamate (R12271, EC 5.1.1.23). Catalysed by UDP-N-acetyl-alpha-D-muramoyl-L-alanyl-L-glutamate epimerase: E5843_04840.
UDP-N-acetyl-3-(1-carboxyvinyl)-D-glucosamine => UDP-N-acetylmuramate. UDP-N-acetylmuramate + NADP+ <=> UDP-N-acetyl-3-(1-carboxyvinyl)-D-glucosamine + NADPH + H+ (R03192, EC 1.3.1.98). Catalysed by UDP-N-acetylmuramate dehydrogenase: murB.
D-Alanine <=> D-Alanyl-D-alanine. ATP + 2 D-Alanine <=> ADP + Orthophosphate + D-Alanyl-D-alanine (R01150, EC 6.3.2.4). Catalysed by D-alanine-D-alanine ligase: E5843_12540.
trans,trans-Farnesyl diphosphate => di-trans,poly-cis-Undecaprenyl diphosphate. trans,trans-Farnesyl diphosphate + 8 Isopentenyl diphosphate <=> di-trans,poly-cis-Undecaprenyl diphosphate + 8 Diphosphate (R06447, EC 2.5.1.31). Catalysed by undecaprenyl diphosphate synthase: uppS (E5843_06185).
di-trans,poly-cis-Undecaprenyl diphosphate => di-trans,poly-cis-Undecaprenyl phosphate. di-trans,poly-cis-Undecaprenyl diphosphate + H2O <=> di-trans,poly-cis-Undecaprenyl phosphate + Orthophosphate (R05627, EC 3.6.1.27). Catalysed by undecaprenyl-diphosphatase: E5843_01005; undecaprenyl-diphosphatase: E5843_10020.

Other genes on the map
mtgA (E5843_04325): monofunctional biosynthetic peptidoglycan transglycosylase [K03814; EC 2.4.99.28]
E5843_04045: penicillin-binding protein 1A [K05366; EC 2.4.99.28, 3.4.16.4]
mrcB (E5843_12050): penicillin-binding protein 1B [K05365; EC 2.4.99.28, 3.4.16.4]
mrdA (E5843_02090): penicillin-binding protein 2 [K05515; EC 3.4.16.4]
E5843_12570: penicillin-binding protein 2 [K03587; EC 3.4.16.4]
E5843_02110: D-alanyl-D-alanine carboxypeptidase [K07258; EC 3.4.16.4]
E5843_09815: D-alanyl-D-alanine carboxypeptidase family protein [K07260; EC 3.4.17.14]

Compounds on the reference map, across all species
UDP-N-acetyl-alpha-D-glucosamine; D-Alanine; trans,trans-Farnesyl diphosphate; UDP-N-acetylmuramoyl-L-alanyl-D-glutamate; D-Alanyl-D-alanine; UDP-N-acetylmuramate; UDP-N-acetylmuramoyl-L-alanine; di-trans,poly-cis-Undecaprenyl diphosphate; UDP-N-acetyl-3-(1-carboxyvinyl)-D-glucosamine; UDPMurNAc(oyl-L-Ala-D-gamma-Glu-L-Lys-D-Ala-D-Ala); MurAc(oyl-L-Ala-D-gamma-Glu-L-Lys-D-Ala-D-Ala)-diphospho-undecaprenol; UDP-N-acetylmuramoyl-L-alanyl-gamma-D-glutamyl-meso-2,6-diaminopimelate; UDP-N-acetylmuramoyl-L-alanyl-D-glutamyl-6-carboxy-L-lysyl-D-alanyl-D-alanine; UDP-N-acetylmuramoyl-L-alanyl-gamma-D-glutamyl-L-lysine; Undecaprenyl-diphospho-N-acetylmuramoyl-(N-acetylglucosamine)-L-alanyl-gamma-D-glutamyl-L-lysyl-D-alanyl-D-alanine; Undecaprenyl-diphospho-N-acetylmuramoyl-(N-acetylglucosamine)-L-alanyl-D-isoglutaminyl-L-lysyl-D-alanyl-D-alanine; Undecaprenyl-diphospho-N-acetylmuramoyl-(N-acetylglucosamine)-L-alanyl-D-isoglutaminyl-L-lysyl-(glycyl)5-D-alanyl-D-alanine; Crosslinked peptidoglycan; Undecaprenyl-diphospho-N-acetylmuramoyl-L-alanyl-D-glutamyl-meso-2,6-diaminopimeloyl-D-alanyl-D-alanine; Undecaprenyl-diphospho-N-acetylmuramoyl-(N-acetylglucosamine)-L-alanyl-D-glutamyl-meso-2,6-diaminopimeloyl-D-alanyl-D-alanine; Undecaprenyl-diphospho-N-acetylmuramoyl-(N-acetylglucosamine)-L-alanyl-D-isoglutaminyl-L-lysyl-(glycyl)-D-alanyl-D-alanine; Undecaprenyl-diphospho-N-acetylmuramoyl-(N-acetylglucosamine)-L-alanyl-D-isoglutaminyl-L-lysyl-(glycyl)3-D-alanyl-D-alanine; Undecaprenyl-diphospho-N-acetylmuramoyl-(N-acetylglucosamine)-L-alanyl-gamma-D-glutamyl-L-lysyl-(L-alanyl-L-alanyl)-D-alanyl-D-alanine; Undecaprenyl-diphospho-N-acetylmuramoyl-(N-acetylglucosamine)-L-alanyl-gamma-D-glutamyl-L-lysyl-(L-alanyl)-D-alanyl-D-alanine; di-trans,poly-cis-Undecaprenyl phosphate; di-trans,poly-cis-Undecaprenol; UDP-N-acetyl-alpha-D-muramoyl-L-alanyl-L-glutamate

Related pathways
D-Amino acid metabolism; Amino sugar and nucleotide sugar metabolism; Terpenoid backbone biosynthesis
